A KEGG organism pathway
Organism: Corynebacterium mustelae (Prokaryotes > Bacteria > Actinomycetota > Corynebacterium)
Genes are placed on KEGG's reference pathway by orthology. The organism may not use every step.

Reaction sequence 1
(1) Cob(II)yrinate a,c diamide => Adenosyl cobyrinate a,c diamide. 2 ATP + 2 Cob(II)yrinate a,c diamide + [Reduced NADPH---hemoprotein reductase] <=> 2 Triphosphate + 2 Adenosyl cobyrinate a,c diamide + [Oxidized NADPH---hemoprotein reductase] (R12184, EC 2.5.1.17). Catalysed by cob(I)alamin adenosyltransferase: CMUST_12735; cob(I)alamin adenosyltransferase: CMUST_09410.
(2) Adenosyl cobyrinate a,c diamide => Adenosyl cobyrinate hexaamide. Adenosyl cobyrinate a,c diamide + 4 L-Glutamine + 4 ATP + 4 H2O <=> Adenosyl cobyrinate hexaamide + 4 L-Glutamate + 4 Orthophosphate + 4 ADP (R05225, EC 6.3.5.10). Catalysed by adenosylcobyric acid synthase: cobQ (CMUST_09440).
(3) Adenosyl cobyrinate hexaamide => Adenosyl cobinamide. ATP + Adenosyl cobyrinate hexaamide + (R)-1-Aminopropan-2-ol <=> ADP + Orthophosphate + Adenosyl cobinamide (R07302, EC 6.3.1.10). Catalysed by adenosylcobinamide-phosphate synthase: cobD (CMUST_11315).
(4) Adenosyl cobinamide => Adenosyl cobinamide phosphate. Adenosyl cobinamide + ATP <=> Adenosyl cobinamide phosphate + ADP (R05221, EC 2.7.1.156). Catalysed by adenosylcobinamide kinase / adenosylcobinamide-phosphate guanylyltransferase: CMUST_11035. Alternatively: Adenosyl cobinamide + GTP <=> Adenosyl cobinamide phosphate + GDP (R06558, EC 2.7.1.156). Catalysed by adenosylcobinamide kinase / adenosylcobinamide-phosphate guanylyltransferase: CMUST_11035.
* Alternative to steps 3-4: Adenosyl cobyrinate hexaamide => Adenosyl cobinamide phosphate. Adenosyl cobyrinate hexaamide + D-1-Aminopropan-2-ol O-phosphate + ATP <=> Adenosyl cobinamide phosphate + ADP + Orthophosphate (R06529, EC 6.3.1.10). Catalysed by adenosylcobinamide-phosphate synthase: cobD.
(5) Adenosyl cobinamide phosphate => Adenosine-GDP-cobinamide. Adenosyl cobinamide phosphate + GTP <=> Adenosine-GDP-cobinamide + Diphosphate (R05222, EC 2.7.7.62). Catalysed by adenosylcobinamide kinase / adenosylcobinamide-phosphate guanylyltransferase: CMUST_11035.
(6) New starting compound: Dimethylbenzimidazole => N1-(5-Phospho-alpha-D-ribosyl)-5,6-dimethylbenzimidazole. Nicotinate D-ribonucleotide + Dimethylbenzimidazole <=> Nicotinate + N1-(5-Phospho-alpha-D-ribosyl)-5,6-dimethylbenzimidazole + H+ (R04148, EC 2.4.2.21). Catalysed by nicotinate-nucleotide--dimethylbenzimidazole phosphoribosyltransferase: cobT (CMUST_11040).
(7) N1-(5-Phospho-alpha-D-ribosyl)-5,6-dimethylbenzimidazole => alpha-Ribazole. N1-(5-Phospho-alpha-D-ribosyl)-5,6-dimethylbenzimidazole + H2O <=> alpha-Ribazole + Orthophosphate (R04594, EC 3.1.3.73). Catalysed by ribonuclease H / adenosylcobalamin/alpha-ribazole phosphatase: CMUST_11265.
(8) Adenosine-GDP-cobinamide + alpha-Ribazole => Cobamide coenzyme. Cobamide coenzyme + GMP <=> Adenosine-GDP-cobinamide + alpha-Ribazole (R05223, EC 2.7.8.26). Catalysed by adenosylcobinamide-GDP ribazoletransferase: cobS (CMUST_11045).

Reaction sequence 2
(1) L-Glutamyl-tRNA(Glu) => (S)-4-Amino-5-oxopentanoate. L-Glutamyl-tRNA(Glu) + NADPH + H+ <=> (S)-4-Amino-5-oxopentanoate + tRNA(Glu) + NADP+ (R04109, EC 1.2.1.70). Catalysed by glutamyl-tRNA reductase: hemA (CMUST_01675).
(2) (S)-4-Amino-5-oxopentanoate => 5-Aminolevulinate. 5-Aminolevulinate <=> (S)-4-Amino-5-oxopentanoate (R02272, EC 5.4.3.8). Catalysed by glutamate-1-semialdehyde 2,1-aminomutase: hemL (CMUST_01715).
(3) 5-Aminolevulinate => Porphobilinogen. 2 5-Aminolevulinate <=> Porphobilinogen + 2 H2O (R00036, EC 4.2.1.24). Catalysed by porphobilinogen synthase: hemB (CMUST_01690).
(4) Porphobilinogen => Hydroxymethylbilane. 4 Porphobilinogen + H2O <=> Hydroxymethylbilane + 4 Ammonia (R00084, EC 2.5.1.61). Catalysed by hydroxymethylbilane synthase: hemC (CMUST_01680).
(5) Hydroxymethylbilane => Uroporphyrinogen III. Hydroxymethylbilane <=> Uroporphyrinogen III + H2O (R03165, EC 4.2.1.75). Catalysed by uroporphyrinogen-III synthase: hemD (CMUST_01685).
(6) Uroporphyrinogen III => Coproporphyrinogen III. Uroporphyrinogen III <=> Coproporphyrinogen III + 4 CO2 (R03197, EC 4.1.1.37). Catalysed by uroporphyrinogen decarboxylase: hemE (CMUST_01705).
(7) Coproporphyrinogen III => Coproporphyrin III. Coproporphyrinogen III + 3 Oxygen <=> Coproporphyrin III + 3 Hydrogen peroxide (R04178, EC 1.3.3.15). Catalysed by protoporphyrinogen/coproporphyrinogen III oxidase: hemY (CMUST_01710).
(8) Coproporphyrin III => Fe-coproporphyrin III. Fe-coproporphyrin III + 2 H+ <=> Coproporphyrin III + Fe2+ (R11329, EC 4.99.1.9). Catalysed by protoporphyrin/coproporphyrin ferrochelatase: hemH (CMUST_08265).
(9) Fe-coproporphyrin III => Heme. Fe-coproporphyrin III + 2 Hydrogen peroxide <=> Heme + 2 CO2 + 4 H2O (R11522, EC 1.3.98.5). Catalysed by hydrogen peroxide-dependent heme synthase: CMUST_08885.

Reaction sequence 3
(1) Uroporphyrinogen III => Precorrin 2. 2 S-Adenosyl-L-methionine + Uroporphyrinogen III <=> 2 S-Adenosyl-L-homocysteine + Precorrin 2 (R03194, EC 2.1.1.107). Catalysed by uroporphyrin-III C-methyltransferase: CMUST_09370.
(2) Precorrin 2 => Precorrin 3A. S-Adenosyl-L-methionine + Precorrin 2 <=> S-Adenosyl-L-homocysteine + Precorrin 3A + H+ (R03948, EC 2.1.1.130). Catalysed by precorrin-2 C20-methyltransferase / precorrin-3B C17-methyltransferase: cobIJ (CMUST_07945).
(3) Precorrin 3A => Precorrin 3B. Precorrin 3A + Oxygen + NADH + H+ <=> Precorrin 3B + NAD+ + H2O (R05217, EC 1.14.13.83). Catalysed by precorrin-3B synthase: cobG (CMUST_07935).
(4) Precorrin 3B => Precorrin 4. S-Adenosyl-L-methionine + Precorrin 3B <=> S-Adenosyl-L-homocysteine + Precorrin 4 (R05180, EC 2.1.1.131). Catalysed by precorrin-2 C20-methyltransferase / precorrin-3B C17-methyltransferase: cobIJ.
(5) Precorrin 4 => Precorrin 5. S-Adenosyl-L-methionine + Precorrin 4 <=> S-Adenosyl-L-homocysteine + Precorrin 5 (R05181, EC 2.1.1.133). Catalysed by precorrin-4/cobalt-precorrin-4 C11-methyltransferase: cobM (CMUST_07960).
(6) Precorrin 5 => Precorrin 6X. Precorrin 6X + Acetate + S-Adenosyl-L-homocysteine <=> Precorrin 5 + S-Adenosyl-L-methionine + H2O (R05219, EC 2.1.1.152). Catalysed by precorrin-6A synthase: CMUST_04795.
(7) Precorrin 6X => Precorrin 6Y. Precorrin 6Y + NADP+ <=> Precorrin 6X + NADPH + H+ (R05150, EC 1.3.1.54). Catalysed by precorrin-6A/cobalt-precorrin-6A reductase: cobK (CMUST_07955).
(8) Precorrin 6Y => Precorrin 8X. 2 S-Adenosyl-L-methionine + Precorrin 6Y <=> 2 S-Adenosyl-L-homocysteine + Precorrin 8X + CO2 (R05149, EC 2.1.1.132). Catalysed by precorrin-6B C5,15-methyltransferase / cobalt-precorrin-6B C5,C15-methyltransferase: cbiE (CMUST_07965).
(9) Precorrin 8X <=> Hydrogenobyrinate (R05177, EC 5.4.99.61). Catalysed by precorrin-8X/cobalt-precorrin-8 methylmutase: cobH (CMUST_07940).
(10) Hydrogenobyrinate => Hydrogenobyrinate a,c diamide. Hydrogenobyrinate + 2 L-Glutamine + 2 ATP + 2 H2O <=> Hydrogenobyrinate a,c diamide + 2 Orthophosphate + 2 L-Glutamate + 2 ADP (R05224, EC 6.3.5.9). Catalysed by cobyrinic acid a,c-diamide synthase: CMUST_09380.
(11) Hydrogenobyrinate a,c diamide => Cob(II)yrinate a,c diamide. Hydrogenobyrinate a,c diamide + Cobalt ion + ATP + H2O <=> Cob(II)yrinate a,c diamide + Orthophosphate + ADP + H+ (R05227, EC 6.6.1.2). Catalysed by cobaltochelatase CobN: CMUST_07930.

Reaction sequence 4 (genes listed for only part of it)
(1) L-Glutamate => L-Glutamyl-tRNA(Glu). tRNA(Glu) + L-Glutamate + ATP <=> L-Glutamyl-tRNA(Glu) + Diphosphate + AMP (R05578, EC 6.1.1.17). Catalysed by glutamyl-tRNA synthetase: gluQ (CMUST_00760), gltX (CMUST_07110).
(2) L-Glutamyl-tRNA(Glu) => (S)-4-Amino-5-oxopentanoate. Reaction R04109 (hemA), as in step 1 of reaction sequence 2.
(3) (S)-4-Amino-5-oxopentanoate => 5-Aminolevulinate. Reaction R02272 (hemL), as in step 2 of reaction sequence 2.
(4) 5-Aminolevulinate => Porphobilinogen. Reaction R00036 (hemB), as in step 3 of reaction sequence 2.
(5) Porphobilinogen => Hydroxymethylbilane. Reaction R00084 (hemC), as in step 4 of reaction sequence 2.
(6) Hydroxymethylbilane => Uroporphyrinogen III. Reaction R03165 (hemD), as in step 5 of reaction sequence 2.
(7) Uroporphyrinogen III => Coproporphyrinogen III. Reaction R03197 (hemE), as in step 6 of reaction sequence 2.
(8) Coproporphyrinogen III => Protoporphyrinogen IX. Reaction R03220 or R06895. No gene is listed for this step.
(9) Protoporphyrinogen IX => Protoporphyrin. Protoporphyrinogen IX + 3 Oxygen <=> Protoporphyrin + 3 Hydrogen peroxide (R03222, EC 1.3.3.4). Catalysed by protoporphyrinogen/coproporphyrinogen III oxidase: hemY.
(10) Protoporphyrin => Heme. Protoporphyrin + Fe2+ <=> Heme + 2 H+ (R00310, EC 4.98.1.1). Catalysed by protoporphyrin/coproporphyrin ferrochelatase: hemH.

Further reactions
* Cobalt-sirohydrochlorin => Cobalt-factor III. Cobalt-sirohydrochlorin + S-Adenosyl-L-methionine <=> Cobalt-factor III + S-Adenosyl-L-homocysteine (R05808, EC 2.1.1.151). Catalysed by precorrin-2 C20-methyltransferase / precorrin-3B C17-methyltransferase: cobIJ.
* Cobalt-precorrin 4 => Cobalt-precorrin 5A. Cobalt-precorrin 4 + S-Adenosyl-L-methionine <=> Cobalt-precorrin 5A + S-Adenosyl-L-homocysteine (R05810, EC 2.1.1.271). Catalysed by precorrin-4/cobalt-precorrin-4 C11-methyltransferase: cobM.
* Cobalt-precorrin 6 => Cobalt-dihydro-precorrin 6. Cobalt-precorrin 6 + NADH + H+ <=> Cobalt-dihydro-precorrin 6 + NAD+ (R05812, EC 1.3.1.106). Catalysed by precorrin-6A/cobalt-precorrin-6A reductase: cobK.
* Cobalt-dihydro-precorrin 6 => Cobalt-precorrin 7. Cobalt-dihydro-precorrin 6 + S-Adenosyl-L-methionine <=> Cobalt-precorrin 7 + S-Adenosyl-L-homocysteine + CO2 (R07774, EC 2.1.1.196). Catalysed by precorrin-6B C5,15-methyltransferase / cobalt-precorrin-6B C5,C15-methyltransferase: cbiE.
* Cobalt-precorrin 7 => Cobalt-precorrin 8. Cobalt-precorrin 7 + S-Adenosyl-L-methionine <=> Cobalt-precorrin 8 + S-Adenosyl-L-homocysteine (R07775, EC 2.1.1.289). Catalysed by precorrin-6B C5,15-methyltransferase / cobalt-precorrin-6B C5,C15-methyltransferase: cbiE.
* Cobalt-precorrin 8 <=> Cobyrinate (R05814, EC 5.4.99.60). Catalysed by precorrin-8X/cobalt-precorrin-8 methylmutase: cobH.
* Cobyrinate => Cob(II)yrinate a,c diamide. Cobyrinate + 2 L-Glutamine + 2 ATP + 2 H2O <=> Cob(II)yrinate a,c diamide + 2 L-Glutamate + 2 ADP + 2 Orthophosphate (R05815, EC 6.3.5.11). Catalysed by cobyrinic acid a,c-diamide synthase: CMUST_09380.
* Cob(I)yrinate a,c diamide => Adenosyl cobyrinate a,c diamide. Cob(I)yrinate a,c diamide + ATP <=> Adenosyl cobyrinate a,c diamide + Triphosphate (R05220, EC 2.5.1.17). Catalysed by cob(I)alamin adenosyltransferase: CMUST_12735; cob(I)alamin adenosyltransferase: CMUST_09410.
* Uroporphyrinogen I => Coproporphyrinogen I. Uroporphyrinogen I <=> Coproporphyrinogen I + 4 CO2 (R04972, EC 4.1.1.37). Catalysed by uroporphyrinogen decarboxylase: hemE.
* Protoporphyrin => Magnesium protoporphyrin. ATP + Protoporphyrin + Magnesium cation + H2O <=> ADP + Orthophosphate + Magnesium protoporphyrin + 2 H+ (R03877, EC 6.6.1.1). Catalysed by magnesium chelatase subunit I: CMUST_09420.
* Heme => Heme O. Heme + H2O + trans,trans-Farnesyl diphosphate <=> Heme O + Diphosphate (R07411, EC 2.5.1.141). Catalysed by heme o synthase: ctaB (CMUST_08385).
* Heme O => Heme A. Heme O + H2O + 2 Acceptor <=> Heme A + 2 Reduced acceptor (R07412, EC 1.17.99.9). Catalysed by heme a synthase: ctaA (CMUST_08370), CMUST_08210.
* Heme => Biliverdin + Fe2+. Heme + 6 Reduced ferredoxin + 3 Oxygen + 6 H+ <=> Biliverdin + Fe2+ + CO + 6 Oxidized ferredoxin + 3 H2O (R11579, EC 1.14.15.20). Catalysed by heme oxygenase (biliverdin-producing, ferredoxin): hmuO (CMUST_11220).
* Cob(I)alamin => Cobamide coenzyme. ATP + Cob(I)alamin <=> Triphosphate + Cobamide coenzyme (R01492, EC 2.5.1.17). Catalysed by cob(I)alamin adenosyltransferase: CMUST_12735; cob(I)alamin adenosyltransferase: CMUST_09410.
* Cobinamide => Adenosyl cobinamide. ATP + Cobinamide <=> Triphosphate + Adenosyl cobinamide (R07268, EC 2.5.1.17). Catalysed by cob(I)alamin adenosyltransferase: CMUST_12735; cob(I)alamin adenosyltransferase: CMUST_09410.

The pathway described above: Porphyrin metabolism - Corynebacterium mustelae
KEGG pathway cmv00860
Class: Metabolism > Metabolism of cofactors and vitamins

Porphyrins are a group of chemical compounds with the backbone ring structure consisting of four linked pyrrole units. Metal complexes of porphyrins, as well as those of corrinoids with the one-carbon shorter ring structure, play important biological roles. They include iron-containing heme, magnesium-containing chlorophyll, nickel-containing coenzyme F430 and cobalt-containing cobamide (such as vitamin B12 coenzyme) as shown in this map.

Modules complete in this genome
* Cobalamin biosynthesis, cobyrinate a,c-diamide => cobalamin (M00122)
* Heme biosynthesis, bacteria, glutamyl-tRNA => coproporphyrin III => heme (M00926)
